Riboflavin/FAD biosynthesis in Mammaliicoccus sciuri FDAARGOS 285

Genome GCF_002209165.2 (Bacilli); 8 of 12 orthologous groups present.

- ribA, GTP cyclohydrolase II (COG0807; EC 3.5.4.25): CEP64_RS18460 (WP_058592005.1, 390 aa)
  GTP + 4 H2O = 2,5-diamino-6-hydroxy-4-(5-phosphoribosylamino)-pyrimidine + formate + 2 phosphate + 3 H(+)
- RibD1, Diaminohydroxyphosphoribosylaminopyrimidine deaminase (COG0117; EC 3.5.4.26): CEP64_RS18450 (WP_088592278.1, 348 aa)
  2,5-diamino-6-hydroxy-4-(5-phosphoribosylamino)-pyrimidine + H2O + H(+) = 5-amino-6-(5-phospho-D-ribosylamino)uracil + NH4(+)
- RibD2, 5-amino-6-(5-phosphoribosylamino)uracil reductase (COG1985; EC 1.1.1.193): CEP64_RS18450 (WP_088592278.1, 348 aa)
  5-amino-6-(5-phospho-D-ribitylamino)uracil + NADP(+) = 5-amino-6-(5-phospho-D-ribosylamino)uracil + NADPH + H(+)
- RibB, 3,4-dihydroxy-2-butanone 4-phosphate synthase (COG0108; EC 4.1.99.12): CEP64_RS18460 (WP_058592005.1, 390 aa)
  D-ribulose 5-phosphate = (2S)-2-hydroxy-3-oxobutyl phosphate + formate + H(+)
- RibE, 6,7-dimethyl-8-ribityllumazine synthase (COG0054; EC 2.5.1.78): CEP64_RS18465 (WP_058592006.1, 156 aa)
  (2S)-2-hydroxy-3-oxobutyl phosphate + 5-amino-6-(D-ribitylamino)uracil = 6,7-dimethyl-8-(1-D-ribityl)lumazine + phosphate + 2 H2O + H(+)
- RibC, Riboflavin synthase (COG0307; EC 2.5.1.9): CEP64_RS18455 (WP_058592004.1, 210 aa)
  2 6,7-dimethyl-8-(1-D-ribityl)lumazine + H(+) = 5-amino-6-(D-ribitylamino)uracil + riboflavin
- RibF1, FAD synthase (COG0196; EC 2.7.7.2): CEP64_RS21150 (WP_025905353.1, 318 aa)
  FMN + ATP + H(+) = FAD + diphosphate
- RibL, FAD synthase (COG0615; EC 2.7.7.2): CEP64_RS22405 (WP_048542127.1, 130 aa)
  FMN + ATP + H(+) = FAD + diphosphate
Not found in this genome: gch3 (COG2429), ArfB (COG1402), RibCA (COG1731), RifK (COG1339)
